Folate biosynthesis in Moraxella catarrhalis BBH18

Genome GCF_000092265.1 (Gammaproteobacteria); 7 of 9 orthologous groups present.

- FolE, GTP cyclohydrolase I (COG0302; EC 3.5.4.16): MCR_RS04900 (WP_003659947.1, 201 aa)
  GTP + H2O = 7,8-dihydroneopterin 3'-triphosphate + formate + H(+)
- NIF3, GTP cyclohydrolase II (COG0327; EC 3.5.4.16): MCR_RS04770 (WP_013107981.1, 255 aa)
  GTP + H2O = 7,8-dihydroneopterin 3'-triphosphate + formate + H(+)
- FolB, Dihydroneopterin aldolase (COG1539; EC 4.1.2.25): MCR_RS04075 (WP_003658249.1, 119 aa)
  7,8-dihydroneopterin = 6-hydroxymethyl-7,8-dihydropterin + glycolaldehyde
- FolK, 7,8-dihydro-6-hydroxymethylpterin-pyrophosphokinase (COG0801; EC 2.7.6.3): MCR_RS08285 (WP_003657217.1, 162 aa)
  6-hydroxymethyl-7,8-dihydropterin + ATP = (7,8-dihydropterin-6-yl)methyl diphosphate + AMP + H(+)
- FolP, Dihydropteroate synthase (COG0294; EC 2.5.1.15): MCR_RS03105 (WP_013107829.1, 296 aa)
  (7,8-dihydropterin-6-yl)methyl diphosphate + 4-aminobenzoate = 7,8-dihydropteroate + diphosphate
- FolC, Folylpolyglutamate synthase/Dihydrofolate synthase (COG0285; EC 6.3.2.12;EC 6.3.2.17): MCR_RS06420 (WP_003657636.1, 442 aa)
  7,8-dihydropteroate + L-glutamate + ATP = 7,8-dihydrofolate + ADP + phosphate + H(+); (6S)-5,6,7,8-tetrahydrofolyl-(gamma-L-Glu)(n) + L-glutamate + ATP = (6S)-5,6,7,8-tetrahydrofolyl-(gamma-L-Glu)(n+1) + ADP + phosphate + H(+)
- FolA, Dihydrofolate reductase (COG0262; EC 1.5.1.3): MCR_RS06745 (WP_003658494.1, 171 aa)
  (6S)-5,6,7,8-tetrahydrofolate + NADP(+) = 7,8-dihydrofolate + NADPH + H(+)
Not found in this genome: FolE2 (COG1469), PhoA (COG1785)
